RNA processing > pre-mRNA splicing > U2-type-intron-specific major spliceosome > U2 small nuclear ribonucleoprotein particle (snRNP) > splicing factor 3B complex > component SF3B5
Oryza brachyantha, MapMan bin assignment (PLAZA 5.0)

Identifier: 16.2.1.2.4.5
Parent bin: RNA processing > pre-mRNA splicing > U2-type-intron-specific major spliceosome > U2 small nuclear ribonucleoprotein particle (snRNP) > splicing factor 3B complex

Genes assigned to this bin (1):
- OB08G23880
